L-methionine biosynthesis via de novo pathway in Liberibacter crescens BT-1

Class: Amino-acid biosynthesis. Proteins placed by automatic annotation (unreviewed entries).

Sub-pathway: L-homoserine from L-aspartate
Step 1 of 3: aspartate kinase (EC 2.7.2.4). Genes: B488_02770 (L0ETU8)
  L-aspartate + ATP = 4-phospho-L-aspartate + ADP [RHEA:23776]
Step 2 of 3: aspartate-semialdehyde dehydrogenase (EC 1.2.1.11). Genes: asd (B488_10480, L0EW29)
  L-aspartate 4-semialdehyde + phosphate + NADP(+) = 4-phospho-L-aspartate + NADPH + H(+) [RHEA:24284]

Not placed at a step:
Other members. Genes: B488_04420 (L0ESF0)
